# Peptidoglycan biosynthesis - Blautia sp. SC05B48
KEGG pathway blab00550
Organism: Blautia sp. SC05B48 (Prokaryotes > Bacteria > Clostridia > Blautia)
Derived from the reference map by orthology, which does not show that the pathway is active here.
Class: Metabolism > Glycan biosynthesis and metabolism

Reactions
  UDP-N-acetyl-alpha-D-glucosamine => UDP-N-acetyl-3-(1-carboxyvinyl)-D-glucosamine. Phosphoenolpyruvate + UDP-N-acetyl-alpha-D-glucosamine <=> UDP-N-acetyl-3-(1-carboxyvinyl)-D-glucosamine + Orthophosphate (R00660, EC 2.5.1.7). Catalysed by UDP-N-acetylglucosamine 1-carboxyvinyltransferase: EYS05_06755, murA (EYS05_09440).
  UDP-N-acetyl-3-(1-carboxyvinyl)-D-glucosamine => UDP-N-acetylmuramate. UDP-N-acetylmuramate + NAD+ <=> UDP-N-acetyl-3-(1-carboxyvinyl)-D-glucosamine + NADH + H+ (R03191, EC 1.3.1.98). Catalysed by UDP-N-acetylmuramate dehydrogenase: murB (EYS05_10545).
  UDP-N-acetylmuramate => UDP-N-acetylmuramoyl-L-alanine. ATP + UDP-N-acetylmuramate + L-Alanine <=> ADP + Orthophosphate + UDP-N-acetylmuramoyl-L-alanine (R03193, EC 6.3.2.8). Catalysed by UDP-N-acetylmuramate--alanine ligase: EYS05_03780.
  UDP-N-acetylmuramoyl-L-alanine => UDP-N-acetylmuramoyl-L-alanyl-D-glutamate. ATP + UDP-N-acetylmuramoyl-L-alanine + D-Glutamate <=> ADP + Orthophosphate + UDP-N-acetylmuramoyl-L-alanyl-D-glutamate (R02783, EC 6.3.2.9). Catalysed by UDP-N-acetylmuramoylalanine--D-glutamate ligase: murD (EYS05_09430).
  UDP-N-acetylmuramoyl-L-alanyl-gamma-D-glutamyl-L-lysine + D-Alanyl-D-alanine => UDPMurNAc(oyl-L-Ala-D-gamma-Glu-L-Lys-D-Ala-D-Ala). ATP + UDP-N-acetylmuramoyl-L-alanyl-gamma-D-glutamyl-L-lysine + D-Alanyl-D-alanine <=> ADP + Orthophosphate + UDPMurNAc(oyl-L-Ala-D-gamma-Glu-L-Lys-D-Ala-D-Ala) (R04573, EC 6.3.2.10). Catalysed by UDP-N-acetylmuramoyl-tripeptide--D-alanyl-D-alanine ligase: EYS05_08410.
  UDPMurNAc(oyl-L-Ala-D-gamma-Glu-L-Lys-D-Ala-D-Ala) + di-trans,poly-cis-Undecaprenyl phosphate => MurAc(oyl-L-Ala-D-gamma-Glu-L-Lys-D-Ala-D-Ala)-diphospho-undecaprenol. UDPMurNAc(oyl-L-Ala-D-gamma-Glu-L-Lys-D-Ala-D-Ala) + di-trans,poly-cis-Undecaprenyl phosphate <=> UMP + MurAc(oyl-L-Ala-D-gamma-Glu-L-Lys-D-Ala-D-Ala)-diphospho-undecaprenol (R05629, EC 2.7.8.13). Catalysed by phospho-N-acetylmuramoyl-pentapeptide-transferase: EYS05_09425.
  MurAc(oyl-L-Ala-D-gamma-Glu-L-Lys-D-Ala-D-Ala)-diphospho-undecaprenol => Undecaprenyl-diphospho-N-acetylmuramoyl-(N-acetylglucosamine)-L-alanyl-gamma-D-glutamyl-L-lysyl-D-alanyl-D-alanine. MurAc(oyl-L-Ala-D-gamma-Glu-L-Lys-D-Ala-D-Ala)-diphospho-undecaprenol + UDP-N-acetyl-alpha-D-glucosamine <=> Undecaprenyl-diphospho-N-acetylmuramoyl-(N-acetylglucosamine)-L-alanyl-gamma-D-glutamyl-L-lysyl-D-alanyl-D-alanine + UDP (R05662, EC 2.4.1.227). Catalysed by UDP-N-acetylglucosamine--N-acetylmuramyl-(pentapeptide) pyrophosphoryl-undecaprenol N-acetylglucosamine transferase: EYS05_03865.
  Undecaprenyl-diphospho-N-acetylmuramoyl-(N-acetylglucosamine)-L-alanyl-gamma-D-glutamyl-L-lysyl-D-alanyl-D-alanine => Undecaprenyl-diphospho-N-acetylmuramoyl-(N-acetylglucosamine)-L-alanyl-D-isoglutaminyl-L-lysyl-D-alanyl-D-alanine. ATP + Undecaprenyl-diphospho-N-acetylmuramoyl-(N-acetylglucosamine)-L-alanyl-gamma-D-glutamyl-L-lysyl-D-alanyl-D-alanine + Ammonia <=> ADP + Orthophosphate + Undecaprenyl-diphospho-N-acetylmuramoyl-(N-acetylglucosamine)-L-alanyl-D-isoglutaminyl-L-lysyl-D-alanyl-D-alanine (R05030, EC 6.3.5.13). Catalysed by lipid II isoglutaminyl synthase (glutamine-hydrolysing): EYS05_10755; lipid II isoglutaminyl synthase (glutamine-hydrolysing): EYS05_10750.
  UDP-N-acetylmuramoyl-L-alanyl-D-glutamate => UDP-N-acetylmuramoyl-L-alanyl-gamma-D-glutamyl-meso-2,6-diaminopimelate. ATP + UDP-N-acetylmuramoyl-L-alanyl-D-glutamate + meso-2,6-Diaminoheptanedioate <=> ADP + Orthophosphate + UDP-N-acetylmuramoyl-L-alanyl-gamma-D-glutamyl-meso-2,6-diaminopimelate (R02788, EC 6.3.2.13). Catalysed by UDP-N-acetylmuramoyl-L-alanyl-D-glutamate--2,6-diaminopimelate ligase: EYS05_09320.
  UDP-N-acetylmuramoyl-L-alanyl-gamma-D-glutamyl-meso-2,6-diaminopimelate + D-Alanyl-D-alanine => UDP-N-acetylmuramoyl-L-alanyl-D-glutamyl-6-carboxy-L-lysyl-D-alanyl-D-alanine. ATP + UDP-N-acetylmuramoyl-L-alanyl-gamma-D-glutamyl-meso-2,6-diaminopimelate + D-Alanyl-D-alanine <=> ADP + Orthophosphate + UDP-N-acetylmuramoyl-L-alanyl-D-glutamyl-6-carboxy-L-lysyl-D-alanyl-D-alanine (R04617, EC 6.3.2.10). Catalysed by UDP-N-acetylmuramoyl-tripeptide--D-alanyl-D-alanine ligase: EYS05_08410.
  UDP-N-acetylmuramoyl-L-alanyl-D-glutamyl-6-carboxy-L-lysyl-D-alanyl-D-alanine + di-trans,poly-cis-Undecaprenyl phosphate => Undecaprenyl-diphospho-N-acetylmuramoyl-L-alanyl-D-glutamyl-meso-2,6-diaminopimeloyl-D-alanyl-D-alanine. UDP-N-acetylmuramoyl-L-alanyl-D-glutamyl-6-carboxy-L-lysyl-D-alanyl-D-alanine + di-trans,poly-cis-Undecaprenyl phosphate <=> UMP + Undecaprenyl-diphospho-N-acetylmuramoyl-L-alanyl-D-glutamyl-meso-2,6-diaminopimeloyl-D-alanyl-D-alanine (R05630, EC 2.7.8.13). Catalysed by phospho-N-acetylmuramoyl-pentapeptide-transferase: EYS05_09425.
  Undecaprenyl-diphospho-N-acetylmuramoyl-L-alanyl-D-glutamyl-meso-2,6-diaminopimeloyl-D-alanyl-D-alanine => Undecaprenyl-diphospho-N-acetylmuramoyl-(N-acetylglucosamine)-L-alanyl-D-glutamyl-meso-2,6-diaminopimeloyl-D-alanyl-D-alanine. Undecaprenyl-diphospho-N-acetylmuramoyl-L-alanyl-D-glutamyl-meso-2,6-diaminopimeloyl-D-alanyl-D-alanine + UDP-N-acetyl-alpha-D-glucosamine <=> Undecaprenyl-diphospho-N-acetylmuramoyl-(N-acetylglucosamine)-L-alanyl-D-glutamyl-meso-2,6-diaminopimeloyl-D-alanyl-D-alanine + UDP (R05032, EC 2.4.1.227). Catalysed by UDP-N-acetylglucosamine--N-acetylmuramyl-(pentapeptide) pyrophosphoryl-undecaprenol N-acetylglucosamine transferase: EYS05_03865.
  UDP-N-acetyl-3-(1-carboxyvinyl)-D-glucosamine => UDP-N-acetylmuramate. UDP-N-acetylmuramate + NADP+ <=> UDP-N-acetyl-3-(1-carboxyvinyl)-D-glucosamine + NADPH + H+ (R03192, EC 1.3.1.98). Catalysed by UDP-N-acetylmuramate dehydrogenase: murB.
  D-Alanine <=> D-Alanyl-D-alanine. ATP + 2 D-Alanine <=> ADP + Orthophosphate + D-Alanyl-D-alanine (R01150, EC 6.3.2.4). Catalysed by D-alanine-D-alanine ligase: EYS05_08405.
  di-trans,poly-cis-Undecaprenol => di-trans,poly-cis-Undecaprenyl phosphate. ATP + di-trans,poly-cis-Undecaprenol <=> ADP + di-trans,poly-cis-Undecaprenyl phosphate (R05626, EC 2.7.1.66). Catalysed by undecaprenol kinase: EYS05_09630.
  trans,trans-Farnesyl diphosphate => di-trans,poly-cis-Undecaprenyl diphosphate. trans,trans-Farnesyl diphosphate + 8 Isopentenyl diphosphate <=> di-trans,poly-cis-Undecaprenyl diphosphate + 8 Diphosphate (R06447, EC 2.5.1.31). Catalysed by undecaprenyl diphosphate synthase: EYS05_17095.
  di-trans,poly-cis-Undecaprenyl diphosphate => di-trans,poly-cis-Undecaprenyl phosphate. di-trans,poly-cis-Undecaprenyl diphosphate + H2O <=> di-trans,poly-cis-Undecaprenyl phosphate + Orthophosphate (R05627, EC 3.6.1.27). Catalysed by undecaprenyl-diphosphatase: EYS05_02845, EYS05_14815.

Other genes on the map
  EYS05_10345: PBP1A family penicillin-binding protein [K05366; EC 2.4.99.28, 3.4.16.4]
  EYS05_09435: cell division protein FtsW [K03588; EC 2.4.99.28]
  EYS05_12580: FtsW/RodA/SpoVE family cell cycle protein [K03588; EC 2.4.99.28]
  EYS05_15155: FtsW/RodA/SpoVE family cell cycle protein [K03588; EC 2.4.99.28]
  EYS05_15995: rod shape-determining protein RodA [K05837; EC 2.4.99.28]
  EYS05_15980: peptidase [K05515; EC 3.4.16.4]
  EYS05_09415: cell division protein FtsI [K08384]
  EYS05_09420: peptidoglycan glycosyltransferase [K08384]
  EYS05_15160: penicillin-binding protein 2 [K05364]
  EYS05_02910: D-alanyl-D-alanine carboxypeptidase [K07258; EC 3.4.16.4]
  EYS05_02945: D-alanyl-D-alanine carboxypeptidase [K07258; EC 3.4.16.4]
  EYS05_04885: D-alanyl-D-alanine carboxypeptidase [K07258; EC 3.4.16.4]
  EYS05_07590: D-alanyl-D-alanine carboxypeptidase [K07258; EC 3.4.16.4]
  EYS05_14985: D-alanyl-D-alanine carboxypeptidase [K07258; EC 3.4.16.4]
  EYS05_15015: D-alanyl-D-alanine carboxypeptidase [K07258; EC 3.4.16.4]
  EYS05_16000: D-alanyl-D-alanine carboxypeptidase [K07258; EC 3.4.16.4]
  EYS05_06325: D-alanyl-D-alanine carboxypeptidase family protein [K07260; EC 3.4.17.14]
